FMN biosynthesis in Alteribacillus iranensis

Class: Cofactor biosynthesis. Proteins placed by automatic annotation (unreviewed entries).

Sub-pathway: FMN from riboflavin (ATP route)
Step 1 of 1: riboflavin kinase (EC 2.7.1.26); FAD synthase (EC 2.7.7.2). Genes: SAMN05192532_101621 (A0A1I2A2X0)
  riboflavin + ATP = FMN + ADP + H(+) [RHEA:14357]
  FMN + ATP + H(+) = FAD + diphosphate [RHEA:17237]
